EMBL GEMs Acinetobacter parvus DSM 16617 CIP 108168: Pyruvate metabolism
Organism: Acinetobacter parvus DSM 16617 CIP 108168
7 reactions and 10 genes.
The model file names no subsystems; reactions are grouped by the subsystem or pathway that their identifiers have in BiGG, VMH, KEGG or MetaCyc, so a group may be only a fragment of its pathway.

reaction | equation | compartment | EC | gene rule | PMID
ACKr: Acetate kinase | Acetate + ATP <=> Acetyl phosphate + ADP | cytosol | 2.7.2.15 | WP_004680883.1 or ACFPRF_RS04955 [WP_004683214_1] | -
PTAr: Phosphotransacetylase | Acetyl-CoA + Phosphate <=> Acetyl phosphate + CoA | cytosol | 2.3.1.8 | pta [WP_004683215_1] | -
ACS: Acetyl-CoA synthetase | Acetate + ATP + CoA => Acetyl-CoA + AMP + Diphosphate | cytosol | 6.2.1.1 | acs [WP_004683516_1] | -
SUCOAACTr: Succinyl-CoA:acetate CoA transferase | Acetate + Succinyl-CoA <=> Acetyl-CoA + Succinate | cytosol | 2.8.3.18 | ACFPRF_RS06045 [WP_004683465_1] | -
LALDO: D-Lactaldehyde NAD+ oxidoreductase (glutathione-formylating) | Reduced glutathione + D-Lactaldehyde + NAD+ <=> H+ + (R)-S-Lactoylglutathione + NADH | cytosol | - | ACFPRF_RS00585 [WP_004682263_1] | -
ALCD2ir: Alcohol dehydrogenase  reverse rxn  acetaldehyde   ethanol | Acetaldehyde + H+ + NADH => Ethanol + NAD+ | cytosol | 1.1.1.71 | ACFPRF_RS10635 [WP_004681523_1] | -
ALCD2x: Alcohol dehydrogenase (ethanol) | Ethanol + NAD+ <=> Acetaldehyde + H+ + NADH | cytosol | 1.1.1.71 | mdh [WP_004680685_1] or ACFPRF_RS10635 [WP_004681523_1] or ACFPRF_RS00585 [WP_004682263_1] or ACFPRF_RS00615 [WP_004682270_1] or ACFPRF_RS01225 [WP_010589278_1] | -